Pathway: Propanoate metabolism - Halothiobacillus neapolitanus
KEGG pathway hna00640
Organism: Halothiobacillus neapolitanus (Prokaryotes > Bacteria > other Gammaproteobacteria > Halothiobacillus)
Genes are placed on KEGG's reference pathway by orthology. The organism may not use every step.
Class: Metabolism > Carbohydrate metabolism

[Reactions]
- 3-Oxopropanoate => Acetyl-CoA. 3-Oxopropanoate + CoA + NAD+ <=> Acetyl-CoA + CO2 + NADH + H+ (R00705, EC 1.2.1.18, 1.2.1.27). Catalysed by malonate-semialdehyde dehydrogenase (acetylating) / methylmalonate-semialdehyde dehydrogenase: Hneap_2368.
- 3-Oxopropanoate => Acetyl-CoA. 3-Oxopropanoate + CoA + NADP+ <=> Acetyl-CoA + CO2 + NADPH + H+ (R00706, EC 1.2.1.18). Catalysed by malonate-semialdehyde dehydrogenase (acetylating) / methylmalonate-semialdehyde dehydrogenase: Hneap_2368.
- (Z)-But-2-ene-1,2,3-tricarboxylate <=> (2S,3R)-3-Hydroxybutane-1,2,3-tricarboxylate. (2S,3R)-3-Hydroxybutane-1,2,3-tricarboxylate <=> (Z)-But-2-ene-1,2,3-tricarboxylate + H2O (R04425, EC 4.2.1.99). Catalysed by aconitate hydratase 2 / 2-methylisocitrate dehydratase: Hneap_1064.
- Propanoyl-CoA <=> Propionyladenylate. Propionyladenylate + CoA <=> AMP + Propanoyl-CoA (R00926, EC 6.2.1.1). Catalysed by acetyl-CoA synthetase: Hneap_2041.
- Propionyladenylate <=> Propanoate. ATP + Propanoate <=> Diphosphate + Propionyladenylate (R01354, EC 6.2.1.1). Catalysed by acetyl-CoA synthetase: Hneap_2041.
- Enzyme N6-(dihydrolipoyl)lysine => Enzyme N6-(lipoyl)lysine. Enzyme N6-(dihydrolipoyl)lysine + NAD+ <=> Enzyme N6-(lipoyl)lysine + NADH + H+ (R07618, EC 1.8.1.4). Catalysed by dihydrolipoyl dehydrogenase: Hneap_1554.
- Propenoyl-CoA => Propanoyl-CoA. Propanoyl-CoA + NADP+ <=> Propenoyl-CoA + NADPH + H+ (R00919, EC 1.3.1.-). Catalysed by acrylyl-CoA reductase (NADPH): Hneap_1602.
- 3-Oxopropanoate <=> beta-Alanine. L-Alanine + 3-Oxopropanoate <=> Pyruvate + beta-Alanine (R00907, EC 2.6.1.18). Catalysed by beta-alanine--pyruvate transaminase: Hneap_2367.
- beta-Alanine <=> 3-Oxopropanoate. beta-Alanine + 2-Oxoglutarate <=> 3-Oxopropanoate + L-Glutamate (R00908, EC 2.6.1.19). Catalysed by 4-aminobutyrate aminotransferase: Hneap_2371.
- Acetyl-CoA => Malonyl-CoA. ATP + Acetyl-CoA + HCO3- <=> ADP + Orthophosphate + Malonyl-CoA (R00742, EC 6.4.1.2). Catalysed by acetyl-CoA carboxylase, biotin carboxylase subunit: Hneap_1371; acetyl-CoA carboxylase carboxyl transferase subunit alpha: Hneap_1135; acetyl-CoA carboxylase carboxyl transferase subunit beta: Hneap_1157; acetyl-CoA carboxylase biotin carboxyl carrier protein: Hneap_1370.
- (S)-Methylmalonate semialdehyde => Propanoyl-CoA. (S)-Methylmalonate semialdehyde + CoA + NAD+ <=> Propanoyl-CoA + CO2 + NADH + H+ (R00935, EC 1.2.1.27). Catalysed by malonate-semialdehyde dehydrogenase (acetylating) / methylmalonate-semialdehyde dehydrogenase: Hneap_2368.
- Succinate <=> Succinyl-CoA. ATP + Succinate + CoA <=> ADP + Orthophosphate + Succinyl-CoA (R00405, EC 6.2.1.5). Catalysed by succinyl-CoA synthetase alpha subunit: Hneap_1989; succinyl-CoA synthetase beta subunit: Hneap_1988.

[Compounds on the reference map, across all species]
Acetyl-CoA; Succinate; Thiamin diphosphate; Malonyl-CoA; Succinyl-CoA; beta-Alanine; Propanoyl-CoA; 2-Oxobutanoate; Glycerone phosphate; Propanoate; (S)-Lactate; 3-Oxopropanoate; (S)-Lactaldehyde; Propanal; Acrylic acid; Methylglyoxal; Propane-1,2-diol; (S)-Methylmalonyl-CoA; Propynoate; Lactoyl-CoA; Propenoyl-CoA; 3-Hydroxypropanoate; (R)-Methylmalonyl-CoA; Methylmalonate; 2-Methylcitrate; beta-Alanyl-CoA; Propanoyl phosphate; (Z)-But-2-ene-1,2,3-tricarboxylate; (2S,3R)-3-Hydroxybutane-1,2,3-tricarboxylate; Hydroxyacetone; 3-Hydroxypropionyl-CoA; Propane-1-ol; Propionyladenylate; 2-Hydroxybutanoic acid; 3-Oxopropionyl-CoA; (S)-Methylmalonate semialdehyde; Enzyme N6-(lipoyl)lysine; Enzyme N6-(dihydrolipoyl)lysine; 2-(alpha-Hydroxypropyl)thiamine diphosphate; Enzyme N6-(S-propyldihydrolipoyl)lysine; 2-Methyl-trans-aconitate

[Related pathways]
- Glycolysis / Gluconeogenesis; Citrate cycle (TCA cycle); Glycine, serine and threonine metabolism; Cysteine and methionine metabolism; Valine, leucine and isoleucine degradation; beta-Alanine metabolism; Pyruvate metabolism; C5-Branched dibasic acid metabolism; Pantothenate and CoA biosynthesis
